A KEGG organism pathway
Organism: Pontibacillus sp. HMF3514 (Prokaryotes > Bacteria > Bacilli > Pontibacillus)
Projected from a reference pathway through KEGG orthologs, so not all of it need apply to this organism.

[Reaction sequence 1]
Step 1: D-Glucose 1-phosphate => dTDP-glucose. dTTP + D-Glucose 1-phosphate <=> Diphosphate + dTDP-glucose (R02328, EC 2.7.7.24). Catalysed by glucose-1-phosphate thymidylyltransferase: rfbA (GS400_17615).
Step 2: dTDP-glucose => dTDP-4-oxo-6-deoxy-D-glucose. dTDP-glucose <=> dTDP-4-oxo-6-deoxy-D-glucose + H2O (R06513, EC 4.2.1.46). Catalysed by dTDP-glucose 4,6-dehydratase: rfbB (GS400_17600).
Step 3: dTDP-4-oxo-6-deoxy-D-glucose <=> dTDP-4-dehydro-beta-L-rhamnose (R06514, EC 5.1.3.13). Catalysed by dTDP-4-dehydrorhamnose 3,5-epimerase: rfbC (GS400_17610).
Step 4: dTDP-4-dehydro-beta-L-rhamnose => dTDP-L-rhamnose. dTDP-L-rhamnose + NADP+ <=> dTDP-4-dehydro-beta-L-rhamnose + NADPH + H+ (R02777, EC 1.1.1.133). Catalysed by dTDP-4-dehydrorhamnose reductase: rfbD (GS400_17605).

[Reaction sequence 2]
Step 1: UDP-N-acetyl-alpha-D-glucosamine <=> UDP-N-acetyl-D-mannosamine (R00420, EC 5.1.3.14). Catalysed by UDP-N-acetylglucosamine 2-epimerase (non-hydrolysing): GS400_18060.
Step 2: UDP-N-acetyl-D-mannosamine => UDP-N-acetyl-D-mannosaminouronate. UDP-N-acetyl-D-mannosamine + 2 NAD+ + H2O <=> UDP-N-acetyl-D-mannosaminouronate + 2 NADH + 2 H+ (R03317, EC 1.1.1.336). Catalysed by UDP-N-acetyl-D-mannosaminuronic acid dehydrogenase: GS400_17795.

[Further reactions]
- UDP-N-acetyl-alpha-D-glucosamine => UDP-2-acetamido-4-dehydro-2,6-dideoxyglucose. UDP-N-acetyl-alpha-D-glucosamine <=> UDP-2-acetamido-4-dehydro-2,6-dideoxyglucose + H2O (R10266, EC 4.2.1.135). Catalysed by UDP-N-acetylglucosamine 4,6-dehydratase: GS400_17700.
- UDP-glucose => UDP-glucuronate. UDP-glucose + H2O + 2 NAD+ <=> UDP-glucuronate + 2 NADH + 2 H+ (R00286, EC 1.1.1.22). Catalysed by UDPglucose 6-dehydrogenase: GS400_02250, GS400_17710.
- D-glycero-beta-D-manno-Heptose 1,7-bisphosphate => D-glycero-beta-D-manno-Heptose 1-phosphate. D-glycero-beta-D-manno-Heptose 1,7-bisphosphate + H2O <=> D-glycero-beta-D-manno-Heptose 1-phosphate + Orthophosphate (R05647, EC 3.1.3.82). Catalysed by D-glycero-D-manno-heptose 1,7-bisphosphate phosphatase: GS400_01920, GS400_12385, GS400_16435.
- UDP-N-acetyl-alpha-D-glucosamine => UDP-N-acetyl-2-amino-2-deoxy-D-glucuronate. UDP-N-acetyl-alpha-D-glucosamine + 2 NAD+ + H2O <=> UDP-N-acetyl-2-amino-2-deoxy-D-glucuronate + 2 NADH + 2 H+ (R00421, EC 1.1.1.136). Catalysed by UDP-N-acetyl-D-glucosamine dehydrogenase: GS400_19560.
- UDP-N-acetyl-2-amino-2-deoxy-D-glucuronate => UDP-2-acetamido-2-deoxy-alpha-D-ribo-hex-3-uluronate. UDP-N-acetyl-2-amino-2-deoxy-D-glucuronate + NAD+ <=> UDP-2-acetamido-2-deoxy-alpha-D-ribo-hex-3-uluronate + NADH + H+ (R10140, EC 1.1.1.335). Catalysed by UDP-N-acetyl-2-amino-2-deoxyglucuronate dehydrogenase: GS400_13830.
- D-glycero-alpha-D-manno-Heptose 1,7-bisphosphate => D-glycero-alpha-D-manno-Heptose 1-phosphate. D-glycero-alpha-D-manno-Heptose 1,7-bisphosphate + H2O <=> D-glycero-alpha-D-manno-Heptose 1-phosphate + Orthophosphate (R09771, EC 3.1.3.83). Catalysed by D-glycero-D-manno-heptose 1,7-bisphosphate phosphatase: GS400_01920, GS400_12385, GS400_16435.
- D-Mannose 1-phosphate <=> GDP-mannose. GTP + D-Mannose 1-phosphate <=> Diphosphate + GDP-mannose (R00885, EC 2.7.7.13). Catalysed by mannose-1-phosphate guanylyltransferase: GS400_17620.
- D-Glucose 1-phosphate <=> UDP-glucose. UTP + D-Glucose 1-phosphate <=> Diphosphate + UDP-glucose (R00289, EC 2.7.7.9). Catalysed by UTP--glucose-1-phosphate uridylyltransferase: galU (GS400_17085), galU (GS400_17705).
- N-Acetyl-alpha-D-glucosamine 1-phosphate => UDP-N-acetyl-alpha-D-glucosamine. UTP + N-Acetyl-alpha-D-glucosamine 1-phosphate <=> Diphosphate + UDP-N-acetyl-alpha-D-glucosamine (R00416, EC 2.7.7.23). Catalysed by bifunctional UDP-N-acetylglucosamine pyrophosphorylase / glucosamine-1-phosphate N-acetyltransferase: glmU (GS400_00360), glmU (GS400_19575).

This pathway is O-Antigen nucleotide sugar biosynthesis - Pontibacillus sp. HMF3514.
KEGG pathway pof00541
Class: Metabolism > Glycan biosynthesis and metabolism

[Modules complete in this genome]
- dTDP-L-Rha biosynthesis, Glc-1P => dTDP-L-Rha (M00793)
- UDP-ManNAcA biosynthesis, UDP-GlcNAc => UDP-ManNAcA (M01014)
